Corynebacterium-Pseudopelargi (paromita98/RECONSTRUCTION-OF-GENOME-SCALE-METABOLIC-MODEL): methylglyoxal degradation V
Organism: Corynebacterium pseudopelargi
6 reactions and 6 genes.

1. lactaldehyde:NADP+ oxidoreductase (rxn04937_c0), EC 1.1.1.283
   NADP + Lactaldehyde ⇌ H+ + NADPH + 2-Oxopropanal  (cytosol)
   Genes: NZ_CP033898_1_1696349_1695564

2. Pyruvaldehyde:NAD+ oxidoreductase (rxn00149_c0), EC 1.2.1.22
   H2O + NAD + 2-Oxopropanal → 2 H+ + Pyruvate + NADH  (cytosol)
   Genes: NZ_CP033898_1_149872_148388 or NZ_CP033898_1_1668525_1667101 or NZ_CP033898_1_1733882_1732407 or NZ_CP033898_1_1740714_1742144

3. (S)-Lactaldehyde:NADP+ oxidoreductase (rxn01618_c0), EC 1.1.1.283
   H+ + NADPH + 2-Oxopropanal → NADP + L-Lactaldehyde  (cytosol)
   Genes: NZ_CP033898_1_1696349_1695564

4. (S)-lactaldehyde:NAD+ oxidoreductase (rxn01053_c0), EC 1.2.1.21
   H2O + NAD + L-Lactaldehyde → 2 H+ + NADH + L-Lactate  (cytosol)
   Genes: NZ_CP033898_1_149872_148388 or NZ_CP033898_1_1668525_1667101 or NZ_CP033898_1_1733882_1732407 or NZ_CP033898_1_1740714_1742144

5. (S)-Lactate:ferricytochrome-c 2-oxidoreductase (rxn00145_c0), EC 1.1.2.3
   2 Cytochrome c3+ + L-Lactate → 2 H+ + Pyruvate + 2 Cytochrome c2+  (cytosol)
   Genes: NZ_CP033898_1_1471728_1473050

6. lactaldehyde:NADP+ oxidoreductase (rxn15660_c0), EC 1.1.1.283
   NADP + D-Lactaldehyde ⇌ H+ + NADPH + 2-Oxopropanal  (cytosol)
   Genes: NZ_CP033898_1_1696349_1695564

Genes: NZ_CP033898_1_1471728_1473050, NZ_CP033898_1_149872_148388, NZ_CP033898_1_1668525_1667101, NZ_CP033898_1_1733882_1732407, NZ_CP033898_1_1740714_1742144, NZ_CP033898_1_1696349_1695564